Organism: Secale cereale
Source: MapMan bin assignment (PLAZA 5.0)

Genes assigned to this bin (3):
- GWHGASIY013604
- GWHGASIY015518
- GWHGASIY025791

MapMan bin: Phytohormone action > brassinosteroid > perception and signal transduction > receptor complex > receptor protein kinase (BRI/BRL)
Identifier: 11.3.2.1.1
Parent bin: Phytohormone action > brassinosteroid > perception and signal transduction > receptor complex
